protein S-nitrosylation and denitrosylation in Pleurocladia lacustris
Subsystem of phaeogem Pleurocladia lacustris, a genome-scale metabolic model of Pleurocladia lacustris. It holds 3 reactions and 2 genes.

1. RXN-17887
   a [protein] 3-nitrosothio-L-alanine + glutathione <=> a [protein]-L-cysteine + S-nitrosoglutathione  (cytosol)

2. RXN-17884
   S-nitrosoglutathione + NADH + H+ => S-(hydroxysulfenamide)glutathione + NAD+  (cytosol)
   Genes: (P_lacustris_contig2_5698_1) or (P_lacustris_contig121_1583_1)

3. RXN-17886
   S-(hydroxysulfenamide)glutathione + glutathione => glutathione disulfide + hydroxylamine  (cytosol)

Genes: P_lacustris_contig2_5698_1, P_lacustris_contig121_1583_1